Pathway: Ascorbate and aldarate metabolism - Leuresthes tenuis (California grunion)
KEGG pathway ltu00053
Organism: Leuresthes tenuis (California grunion) (Eukaryotes > Animals > Fishes > other Teleostei)
The steps and any description are KEGG's general ones. This genome's genes are matched to them by orthology.
Only part of this genome's gene assignments is listed here.
Class: Metabolism > Carbohydrate metabolism

[Ascorbate biosynthesis, animals, glucose-1P => ascorbate (module M00129, partly present)]
Step 1: D-Glucose 1-phosphate => UDP-glucose. Reaction R00289.
Step 2: UDP-glucose => UDP-glucuronate. UDP-glucose + H2O + 2 NAD+ <=> UDP-glucuronate + 2 NADH + 2 H+ (R00286, EC 1.1.1.22). Catalysed by UDPglucose 6-dehydrogenase: ugdh (140304584).
Step 3: UDP-glucuronate <=> beta-D-Glucuronoside. Reaction R01383.
Step 4: beta-D-Glucuronoside => D-Glucuronate. H2O + beta-D-Glucuronoside <=> D-Glucuronate + Alcohol (R01478, EC 3.2.1.31). Catalysed by beta-glucuronidase: gusb (140279516); klotho: kl (140279457).
Step 5: D-Glucuronate <=> L-Gulonate. L-Gulonate + NADP+ <=> D-Glucuronate + NADPH + H+ (R01481, EC 1.1.1.2). Catalysed by alcohol dehydrogenase (NADP+): akr1a1a (140309948), akr1a1b (140312384).
Step 6: L-Gulonate <=> L-Gulono-1,4-lactone. L-Gulono-1,4-lactone + H2O <=> L-Gulonate (R02933, EC 3.1.1.17). Catalysed by gluconolactonase: rgn (140289666).
Step 7: L-Gulono-1,4-lactone => Ascorbate. Reaction R03184 then R00647 or R10053.

[Further reactions]
* D-Glucuronate <=> D-Glucuronate 1-phosphate. ATP + D-Glucuronate <=> ADP + D-Glucuronate 1-phosphate (R01476, EC 2.7.1.43). Catalysed by glucuronokinase: gkup (140314762).
* D-Glucuronolactone <=> D-Glucarate. D-Glucuronolactone + NAD+ + 2 H2O <=> D-Glucarate + NADH + H+ (R02957, EC 1.2.1.3). Catalysed by aldehyde dehydrogenase family 9 member A1: aldh9a1b (140269270), 140305788, 140312427.
